MapMan bin: Protein biosynthesis > organelle machinery > plastidial ribosome > small ribosomal subunit proteome > component psRPS10
Species: Erigeron canadensis
Database: MapMan bin assignment (PLAZA 5.0)
Identifier: 17.7.2.2.10
Parent bin: Protein biosynthesis > organelle machinery > plastidial ribosome > small ribosomal subunit proteome

Genes assigned to this bin (1):
- ECA240G4731
